Fatty acid biosynthesis in Oricola cellulosilytica

Class: Lipid metabolism. Proteins placed by automatic annotation (unreviewed entries).

Member: enoyl-[acyl-carrier-protein] reductase (NADH) (EC 1.3.1.9). Genes: fabI (E0D97_13315, A0A4R0P8P5), fabI (E0D97_02700, A0A4R0PEW1)
  a 2,3-saturated acyl-[ACP] + NAD(+) = a (2E)-enoyl-[ACP] + NADH + H(+) [RHEA:10240]
Member: beta-ketoacyl-[acyl-carrier-protein] synthase III (EC 2.3.1.180). Genes: fabH (E0D97_10030, A0A4V2MNT1)
  malonyl-[ACP] + acetyl-CoA + H(+) = 3-oxobutanoyl-[ACP] + CO2 + CoA [RHEA:12080]
Member: 3-hydroxyacyl-[acyl-carrier-protein] dehydratase (EC 4.2.1.59); trans-2-decenoyl-[acyl-carrier-protein] isomerase (EC 5.3.3.14). Genes: fabA (E0D97_02710, A0A4R0PH51)
  a (3R)-hydroxyacyl-[ACP] = a (2E)-enoyl-[ACP] + H2O [RHEA:13097]
  (3R)-hydroxydecanoyl-[ACP] = (2E)-decenoyl-[ACP] + H2O [RHEA:41860]
  (2E)-decenoyl-[ACP] = (3Z)-decenoyl-[ACP] [RHEA:23568]
Member: 3-oxoacyl-[acyl-carrier-protein] reductase (EC 1.1.1.100). Genes: fabG (E0D97_09490, A0A4R0PAN0)
  a (3R)-hydroxyacyl-[ACP] + NADP(+) = a 3-oxoacyl-[ACP] + NADPH + H(+) [RHEA:17397]
Member: beta-ketoacyl-[acyl-carrier-protein] synthase I (EC 2.3.1.41); beta-ketoacyl-[acyl-carrier-protein] synthase II (EC 2.3.1.179). Genes: fabF (E0D97_09500, A0A4R0PFN9)
  a fatty acyl-[ACP] + malonyl-[ACP] + H(+) = a 3-oxoacyl-[ACP] + holo-[ACP] + CO2 [RHEA:22836]
  (9Z)-hexadecenoyl-[ACP] + malonyl-[ACP] + H(+) = 3-oxo-(11Z)-octadecenoyl-[ACP] + holo-[ACP] + CO2 [RHEA:55040]
Other members. Genes: E0D97_10635 (A0A4R0PBS7), acpP (E0D97_09495, A0A4R0PCP6)
